# Pathways of neurodegeneration - multiple diseases - Castor canadensis (American beaver) (part 2 of 2)
KEGG pathway ccan05022
Organism: Castor canadensis (American beaver) (Eukaryotes > Animals > Mammals > Rodents)
Derived from the reference map by orthology, which does not show that the pathway is active here.

[Genes]
  Psmb7 (109688250): proteasome subunit beta type-7 [K02739; EC 3.4.25.1]
  Dnal1 (109688390): dynein light chain 1, axonemal [K10411]
  Ndufb3 (109688480): NADH dehydrogenase [ubiquinone] 1 beta subcomplex subunit 3 [K03959]
  Map3k10 (109688533): mitogen-activated protein kinase kinase kinase 10 isoform X1 [K04418; EC 2.7.11.25]
  Casp7 (109688558): caspase-7 [K04397; EC 3.4.22.60]
  Cox7a2 (109688745): cytochrome c oxidase subunit 7a [K02270]
  Slc25a6 (109688777): ADP/ATP translocase 3 [K05863]
  Ube2l6 (109688989): ubiquitin/ISG15-conjugating enzyme E2 L6 isoform X1 [K04553; EC 2.3.2.23]
  Rab8a (109689056): ras-related protein Rab-8A [K07901]
  Adrm1 (109689085): proteasomal ubiquitin receptor ADRM1 isoform X1 [K06691]
  Psma7 (109689093): proteasome subunit alpha type-7 isoform X1 [K02731; EC 3.4.25.1]
  Faslg (109689125): tumor necrosis factor ligand superfamily member 6 [K04389]
  Cox6b1 (109689208): cytochrome c oxidase subunit 6b [K02267]
  Ndufa6 (109689363): NADH dehydrogenase [ubiquinone] 1 alpha subcomplex subunit 6 [K03950]
  Ryr3 (109689421): ryanodine receptor 3 [K04963]
  Chrm5 (109689428): muscarinic acetylcholine receptor M5 [K04133]
  109689527: uncharacterized protein LOC109689527 [K00432; EC 1.11.1.9]
  Gpx7 (109689528): glutathione peroxidase 7 [K00432; EC 1.11.1.9]
  Casp8 (109689613): caspase-8 [K04398; EC 3.4.22.61]
  Tardbp (109689654): LOW QUALITY PROTEIN: TAR DNA-binding protein 43 [K23600]
  Mtor (109689656): serine/threonine-protein kinase mTOR [K07203; EC 2.7.11.1]
  Mfn1 (109689665): mitofusin-1 [K21356; EC 3.6.5.-]
  Pink1 (109689686): serine/threonine-protein kinase PINK1, mitochondrial [K05688; EC 2.7.11.1]
  Cox7a1 (109689754): cytochrome c oxidase subunit 7a [K02270]
  Sdhb (109689825): succinate dehydrogenase [ubiquinone] iron-sulfur subunit, mitochondrial [K00235; EC 1.3.5.1]
  Atp5mc3 (109689845): ATP synthase F(0) complex subunit C3, mitochondrial isoform X1 [K02128]
  Mapk14 (109689849): mitogen-activated protein kinase 14 isoform X1 [K04441; EC 2.7.11.24]
  Mapk13 (109689865): mitogen-activated protein kinase 13 [K04441; EC 2.7.11.24]
  Ctnnb1 (109689873): catenin beta-1 [K02105]
  Lrp5 (109689899): LOW QUALITY PROTEIN: low-density lipoprotein receptor-related protein 5-like [K03068]
  Apaf1 (109690039): apoptotic protease-activating factor 1 isoform X1 [K02084]
  109690083: optineurin-like isoform X1 [K19946]
  Rb1cc1 (109690087): RB1-inducible coiled-coil protein 1 isoform X1 [K17589]
  Ndufb10 (109690201): NADH dehydrogenase [ubiquinone] 1 beta subcomplex subunit 10 isoform X1 [K03966]
  109690215: tubulin alpha [K07374]
  Tuba1a (109690217): tubulin alpha-1A chain [K07374]
  109690218: tubulin alpha [K07374]
  Prph (109690230): peripherin isoform X1 [K07607]
  Xbp1 (109690244): LOW QUALITY PROTEIN: X-box-binding protein 1 [K09027]
  Tnf (109690391): tumor necrosis factor isoform X1 [K03156]
  Ager (109690410): advanced glycosylation end product-specific receptor isoform X1 [K19722]
  Sdhc (109690415): succinate dehydrogenase cytochrome b560 subunit, mitochondrial [K00236]
  Nrbf2 (109690447): nuclear receptor-binding factor 2 isoform X1 [K21246]
  Csnk1a1 (109690568): casein kinase I isoform X1 [K08957; EC 2.7.11.1]
  Vapb (109690603): LOW QUALITY PROTEIN: vesicle-associated membrane protein-associated protein B/C [K10707]
  Cox6c (109690697): cytochrome c oxidase subunit 6c [K02268]
  Camk2a (109690704): calcium/calmodulin-dependent protein kinase type II subunit alpha isoform X1 [K04515; EC 2.7.11.17]
  109690717: cytochrome c [K08738]
  Psen2 (109690752): presenilin-2 isoform X1 [K04522; EC 3.4.23.-]
  Uchl1 (109690785): ubiquitin carboxyl-terminal hydrolase isozyme L1 [K05611; EC 3.4.19.12]
  Cyc1 (109690795): ubiquinol-cytochrome c reductase cytochrome c1 subunit [K00413]
  109690879: TAR DNA-binding protein 43 [K23600]
  Apc2 (109691007): LOW QUALITY PROTEIN: adenomatous polyposis coli protein 2 [K02085]
  Ndufs7 (109691009): NADH dehydrogenase [ubiquinone] iron-sulfur protein 7, mitochondrial isoform X1 [K03940; EC 7.1.1.2]
  Atp5f1d (109691024): ATP synthase subunit delta, mitochondrial [K02134]
  Tuba4a (109691074): tubulin alpha-4A chain [K07374]
  Gpx2 (109691134): glutathione peroxidase 2 [K00432; EC 1.11.1.9]
  Fas (109691142): tumor necrosis factor receptor superfamily member 6 isoform X1 [K04390]
  Ift57 (109691159): intraflagellar transport protein 57 homolog [K04638]
  Calm3 (109691221): calmodulin [K02183]
  Actr1a (109691297): alpha-centractin [K16575]
  Calml6 (109691449): LOW QUALITY PROTEIN: calmodulin-like protein 6 [K02183]
  Ndufc1 (109691474): NADH dehydrogenase [ubiquinone] 1 subunit C1, mitochondrial [K03967]
  109691756: calmodulin-alpha-like [K02183]
  Bcl2l1 (109691766): bcl-2-like protein 1 isoform X1 [K04570]
  Cox4i2 (109691792): cytochrome c oxidase subunit 4 [K02263]
  Ndufs4 (109691798): NADH dehydrogenase [ubiquinone] iron-sulfur protein 4, mitochondrial [K03937]
  Cox4i1 (109691841): cytochrome c oxidase subunit 4 [K02263]
  Uqcrb (109691931): ubiquinol-cytochrome c reductase subunit 7 [K00417]
  Ambra1 (109692005): activating molecule in BECN1-regulated autophagy protein 1 isoform X1 [K17985]
  Map2k3 (109692052): dual specificity mitogen-activated protein kinase kinase 3 [K04432; EC 2.7.12.2]
  Ndufs8 (109692075): NADH dehydrogenase [ubiquinone] iron-sulfur protein 8, mitochondrial isoform X1 [K03941; EC 7.1.1.2]
  Chmp2b (109692171): charged multivesicular body protein 2b [K12192]
  Atp5f1c (109692259): ATP synthase subunit gamma, mitochondrial isoform X1 [K02136]
  Ubb (109692310): LOW QUALITY PROTEIN: polyubiquitin-B [K08770]
  Ndufv1 (109692322): NADH dehydrogenase [ubiquinone] flavoprotein 1, mitochondrial [K03942; EC 7.1.1.2]
  Klc3 (109692393): kinesin light chain 3 [K10407]
  Tomm40 (109692403): mitochondrial import receptor subunit TOM40 homolog [K11518]
  Dctn1 (109692432): dynactin subunit 1 isoform X1 [K04648]
  Htra2 (109692441): serine protease HTRA2, mitochondrial isoform X1 [K08669; EC 3.4.21.108]
  Dnah1 (109692467): LOW QUALITY PROTEIN: dynein heavy chain 1, axonemal [K10408]
  Ndufa8 (109692485): NADH dehydrogenase [ubiquinone] 1 alpha subcomplex subunit 8 [K03952]
  Casp9 (109692548): caspase-9 isoform X1 [K04399; EC 3.4.22.62]
  Tank (109692593): TRAF family member-associated NF-kappa-B activator isoform X1 [K12650]
  Psmd14 (109692595): 26S proteasome non-ATPase regulatory subunit 14 [K03030]
  Dnal4 (109692637): dynein light chain 4, axonemal [K10412]
  Rab5a (109692646): ras-related protein Rab-5A [K07887]
  Fzd5 (109692648): frizzled-5 [K02375]
  Psmd6 (109692680): 26S proteasome non-ATPase regulatory subunit 6 [K03037]
  Uba7 (109692693): ubiquitin-like modifier-activating enzyme 7 isoform X1 [K10698; EC 6.2.1.45]
  Tubb3 (109692761): tubulin beta-3 chain [K07375]
  Atp5f1e (109692780): ATP synthase subunit epsilon, mitochondrial [K02135]
  Tubb1 (109692781): tubulin beta-1 chain [K07375]
  Ppid (109692806): LOW QUALITY PROTEIN: peptidyl-prolyl cis-trans isomerase D [K05864; EC 5.2.1.8]
  Ube2j1 (109692834): ubiquitin-conjugating enzyme E2 J1 isoform X1 [K10578; EC 2.3.2.23]
  Csnk1e (109692849): casein kinase I [K08960; EC 2.7.11.1]
  Pdyn (109692888): proenkephalin-B [K15840]
  Rac1 (109692922): ras-related C3 botulinum toxin substrate 1 [K04392]
  Atp5mc1 (109692958): ATP synthase F(0) complex subunit C1, mitochondrial isoform X1 [K02128]
  Uba1 (109692972): ubiquitin-like modifier-activating enzyme 1 [K03178; EC 6.2.1.45]
  Dnah9 (109693002): dynein heavy chain 9, axonemal [K10408]
  Nos2 (109693015): nitric oxide synthase, inducible [K13241; EC 1.14.13.39]
  Atf4 (109693025): cyclic AMP-dependent transcription factor ATF-4 [K04374]
  Uqcrfs1 (109693090): cytochrome b-c1 complex subunit Rieske, mitochondrial [K00411; EC 7.1.1.8]
  Wnt10a (109693094): protein Wnt-10a [K01357]
  Prkcg (109693140): protein kinase C gamma type isoform X1 [K19663; EC 2.7.11.13]
  Ndufs2 (109693207): NADH dehydrogenase [ubiquinone] iron-sulfur protein 2, mitochondrial [K03935; EC 7.1.1.2]
  Tomm40l (109693210): LOW QUALITY PROTEIN: mitochondrial import receptor subunit TOM40B [K11518]
  Becn2 (109693432): beclin-2 [K08334]
  Sdha (109693457): succinate dehydrogenase [ubiquinone] flavoprotein subunit, mitochondrial isoform X1 [K00234; EC 1.3.5.1]
  Tubb (109693530): tubulin beta chain [K07375]
  Vdac2 (109693642): LOW QUALITY PROTEIN: voltage-dependent anion-selective channel protein 2 [K15040]
  Psen1 (109693684): presenilin-1 isoform X1 [K04505; EC 3.4.23.-]
  Ppp3r1 (109693705): calcineurin subunit B type 1 [K06268]
  Cacna1b (109693749): voltage-dependent N-type calcium channel subunit alpha-1B-like isoform X1 [K04849]
  Bcl2 (109693757): apoptosis regulator Bcl-2 [K02161]
  Wnt6 (109693790): protein Wnt-6 [K00445]
  Chrm1 (109693848): muscarinic acetylcholine receptor M1 [K04129]
  Psmd2 (109694093): 26S proteasome non-ATPase regulatory subunit 2 [K03028]
  Dvl3 (109694105): segment polarity protein dishevelled homolog DVL-3 isoform X1 [K02353]
  Fzd6 (109694264): frizzled-6 [K02376]
  Atxn1l (109694285): ataxin-1-like [K23616]
  Tubb4a (109694299): tubulin beta-4A chain [K07375]
  Atp2a3 (109694320): sarcoplasmic/endoplasmic reticulum calcium ATPase 3 isoform X1 [K05853; EC 7.2.2.10]
  Gpx3 (109694344): glutathione peroxidase 3 [K00432; EC 1.11.1.9]
  Psmd3 (109694416): 26S proteasome non-ATPase regulatory subunit 3 [K03033]
  Cdk5 (109694445): cyclin-dependent-like kinase 5 isoform X1 [K02090; EC 2.7.11.22]
  Csnk2b (109694572): casein kinase II subunit beta [K03115]
  Dctn3 (109694671): dynactin subunit 3 [K10425]
  Sigmar1 (109694673): sigma non-opioid intracellular receptor 1 isoform X1 [K20719]
  Axin1 (109694685): axin-1 isoform X1 [K02157]
  Ndufa12 (109694714): NADH dehydrogenase [ubiquinone] 1 alpha subcomplex subunit 12 [K11352]
  Dctn6 (109694770): dynactin subunit 6 isoform X1 [K10428]
  Csf1 (109694805): macrophage colony-stimulating factor 1 [K05453]
  Wnt10b (109694821): protein Wnt-10b [K01357]
  Wnt1 (109694825): proto-oncogene Wnt-1 [K03209]
  Gpx6 (109694839): glutathione peroxidase 6 [K00432; EC 1.11.1.9]
  Gpx5 (109694840): epididymal secretory glutathione peroxidase [K00432; EC 1.11.1.9]
  Wipi2 (109694858): WD repeat domain phosphoinositide-interacting protein 2 isoform X1 [K17908]
  Wnt4 (109694918): protein Wnt-4 [K00408]
  Raf1 (109694940): RAF proto-oncogene serine/threonine-protein kinase isoform X1 [K04366; EC 2.7.11.1]
  Ube2g2 (109694960): ubiquitin-conjugating enzyme E2 G2 isoform X1 [K04555; EC 2.3.2.23]
  Bdnf (109695020): LOW QUALITY PROTEIN: brain-derived neurotrophic factor [K04355]
  Fzd4 (109695029): frizzled-4 [K02354]
  109695224: NADH dehydrogenase (ubiquinone) 1 alpha subcomplex subunit 5 [K03949]
  Uqcrh (109695241): ubiquinol-cytochrome c reductase subunit 6 [K00416]
  Dnah14 (109695258): LOW QUALITY PROTEIN: dynein heavy chain 14, axonemal [K10408]
  Frat2 (109695293): GSK-3-binding protein FRAT2 [K03096]
  Frat1 (109695300): proto-oncogene FRAT1 [K03069]
  Wdr41 (109695376): WD repeat-containing protein 41 isoform X1 [K23610]
  Atxn2 (109695404): ataxin-2 isoform X1 [K23625]
  Psma1 (109695446): proteasome subunit alpha type-1 [K02725; EC 3.4.25.1]
  109695535: F-type H+-transporting ATPase subunit O [K02137]
  Hap1 (109695788): huntingtin-associated protein 1 [K04647]
  Fzd3 (109695813): frizzled-3 [K02329]
  Ryr1 (109695821): LOW QUALITY PROTEIN: ryanodine receptor 1 [K04961]
  Psmd8 (109695827): 26S proteasome non-ATPase regulatory subunit 8 [K03031]
  Dnali1 (109695897): LOW QUALITY PROTEIN: axonemal dynein light intermediate polypeptide 1 [K10410]
  Fzd10 (109695912): frizzled-10 [K02842]
  Cox5a (109695951): cytochrome c oxidase subunit 5a [K02264]
  Nras (109696062): GTPase NRas [K07828]
  Tubb6 (109696098): tubulin beta-6 chain [K07375]
  Ndufb5 (109696108): NADH dehydrogenase (ubiquinone) 1 beta subcomplex subunit 5 [K03961]
  Cox6a1 (109696164): cytochrome c oxidase subunit 6a [K02266]
  Ndufs3 (109696178): NADH dehydrogenase [ubiquinone] iron-sulfur protein 3, mitochondrial [K03936; EC 7.1.1.2]
  Psmc3 (109696180): 26S protease regulatory subunit 6A [K03065]
  Ppp3r2 (109696247): calcineurin subunit B type 2 [K06268]
  Atg13 (109696258): autophagy-related protein 13 isoform X1 [K08331]
  109696280: cytochrome c oxidase subunit 6b [K02267]
  Calm2 (109696281): calmodulin [K02183]
  Psma2 (109696387): proteasome subunit alpha type-2 [K02726; EC 3.4.25.1]
  Atp5pf (109696391): ATP synthase-coupling factor 6, mitochondrial [K02131]
  Camk2g (109696394): calcium\/calmodulin-dependent protein kinase type II subunit gamma isoform X1 [K04515; EC 2.7.11.17]
  Vdac3 (109696398): voltage-dependent anion-selective channel protein 3 isoform X1 [K15041]
  Dkk4 (109696399): dickkopf-related protein 4 [K02165]
  Map1lc3b (109696466): microtubule-associated proteins 1A/1B light chain 3B [K10435]
  Cacna1s (109696593): voltage-dependent L-type calcium channel subunit alpha-1S [K04857]
  Uqcrq (109696602): ubiquinol-cytochrome c reductase subunit 8 [K00418]
  Cox6b2 (109696639): cytochrome c oxidase subunit 6b [K02267]
  Araf (109696670): serine/threonine-protein kinase A-Raf [K08845; EC 2.7.11.1]
  Dctn4 (109696920): dynactin subunit 4 [K10426]
  Coxfa4 (109696991): NADH dehydrogenase (ubiquinone) 1 alpha subcomplex subunit 4 [K03948]
  Psmd12 (109696998): 26S proteasome non-ATPase regulatory subunit 12 [K03035]
  Dnai2 (109697031): dynein intermediate chain 2, axonemal [K11143]
  Map3k5 (109697041): mitogen-activated protein kinase kinase kinase 5 isoform X1 [K04426; EC 2.7.11.25]
  Ndufa9 (109697168): NADH dehydrogenase [ubiquinone] 1 alpha subcomplex subunit 9, mitochondrial [K03953]
  Cacna1f (109697195): voltage-dependent L-type calcium channel subunit alpha-1F [K04853]
  Psmd7 (109697205): 26S proteasome non-ATPase regulatory subunit 7 [K03038]
  Psma6 (109697268): proteasome subunit alpha type-6 [K02730; EC 3.4.25.1]
  Mapk11 (109697389): mitogen-activated protein kinase 11 isoform X1 [K04441; EC 2.7.11.24]
  Cox7a2l (109697439): cytochrome c oxidase subunit 7a [K02270]
  Cycs (109697493): cytochrome c [K08738]
  Ndufs1 (109697500): NADH-ubiquinone oxidoreductase 75 kDa subunit, mitochondrial [K03934; EC 7.1.1.2]
  Klc1 (109697510): LOW QUALITY PROTEIN: kinesin light chain 1 [K10407]
  Ulk1 (109697545): serine/threonine-protein kinase ULK1 isoform X1 [K21357; EC 2.7.11.1]
  Atg2b (109697559): autophagy-related protein 2 homolog B isoform X1 [K17906]
  Vdac1 (109697584): voltage-dependent anion-selective channel protein 1 [K05862]
  Atf6 (109697613): cyclic AMP-dependent transcription factor ATF-6 alpha [K09054]
  Stx1a (109697636): syntaxin-1A isoform X1 [K04560]
  Mapk12 (109697648): mitogen-activated protein kinase 12 [K04441; EC 2.7.11.24]
  Gpx1 (109697843): glutathione peroxidase 1 isoform X1 [K00432; EC 1.11.1.9]
  109697895: tubulin beta [K07375]
  Park7 (109697924): protein deglycase DJ-1 [K05687; EC 3.5.1.124]
  Psmc4 (109697926): 26S protease regulatory subunit 6B [K03063]
  Hras (109698042): GTPase HRas isoform X1 [K02833]
  Tbk1 (109698137): serine/threonine-protein kinase TBK1 [K05410; EC 2.7.11.10]
  Wnt8b (109698141): protein Wnt-8b [K00714]
  Slc6a3 (109698262): sodium-dependent dopamine transporter [K05036]
  Wnt11 (109698403): protein Wnt-11 isoform X1 [K01384]
  Cybb (109698413): cytochrome b-245 heavy chain [K21421; EC 1.-.-.-]
  Map2k7 (109698434): dual specificity mitogen-activated protein kinase kinase 7 isoform X1 [K04431; EC 2.7.12.2]
  Ndufa7 (109698437): NADH dehydrogenase [ubiquinone] 1 alpha subcomplex subunit 7 isoform X1 [K03951]
  Atg14 (109698491): beclin 1-associated autophagy-related key regulator [K17889]
  Psmb3 (109698506): proteasome subunit beta type-3 [K02735; EC 3.4.25.1]
  Cat (109698513): LOW QUALITY PROTEIN: catalase [K03781; EC 1.11.1.6]
  Atxn1 (109698519): LOW QUALITY PROTEIN: ataxin-1 [K23616]
  Dnah3 (109698832): LOW QUALITY PROTEIN: dynein heavy chain 3, axonemal [K10408]
  Tubb2b (109698912): tubulin beta-2B chain [K07375]
  109698939: tubulin beta [K07375]
  Braf (109698982): LOW QUALITY PROTEIN: serine\/threonine-protein kinase B-raf-like [K04365; EC 2.7.11.1]
  Map2k6 (109698990): dual specificity mitogen-activated protein kinase kinase 6 isoform X1 [K04433; EC 2.7.12.2]
  109699108: F-type H+-transporting ATPase subunit epsilon [K02135]
  Psmc1 (109699136): 26S protease regulatory subunit 4 isoform X1 [K03062]
  Calm1 (109699140): calmodulin [K02183]
  Ndufa13 (109699151): LOW QUALITY PROTEIN: NADH dehydrogenase [ubiquinone] 1 alpha subcomplex subunit 13 [K11353]
  Traf2 (109699331): TNF receptor-associated factor 2 isoform X1 [K03173; EC 2.3.2.27]
  Itpr1 (109699340): inositol 1,4,5-trisphosphate receptor type 1 isoform X1 [K04958]
  Apc (109699342): adenomatous polyposis coli protein isoform X1 [K02085]
  Prnp (109699373): major prion protein [K05634]
  Sdhd (109699440): succinate dehydrogenase [ubiquinone] cytochrome b small subunit, mitochondrial isoform X1 [K00237]
  Uqcr11 (109699487): ubiquinol-cytochrome c reductase subunit 10 [K00420]
  Eif2s1 (109699492): eukaryotic translation initiation factor 2 subunit 1 [K03237]
  Psmd13 (109699533): 26S proteasome non-ATPase regulatory subunit 13 [K03039]
  109699534: cytochrome c oxidase subunit 8 [K02273]
  Cox6a2 (109699535): cytochrome c oxidase subunit 6a [K02266]
  Ndufs5 (109699540): NADH dehydrogenase [ubiquinone] iron-sulfur protein 5 isoform X1 [K03938]
  Ndufa10 (109699584): NADH dehydrogenase [ubiquinone] 1 alpha subcomplex subunit 10, mitochondrial [K03954]
  Ndufab1 (109699635): acyl carrier protein, mitochondrial [K03955]
  Dctn5 (109699638): dynactin subunit 5 [K10427]
  Ndufs6 (109699676): NADH dehydrogenase [ubiquinone] iron-sulfur protein 6, mitochondrial [K03939]
  Wnt7b (109699751): protein Wnt-7b isoform X1 [K00572]
  Ndufv2 (109699960): NADH dehydrogenase [ubiquinone] flavoprotein 2, mitochondrial [K03943; EC 7.1.1.2]
  109699980: guanine nucleotide-binding protein G(q) subunit alpha [K04634]
  Gnaq (109699997): guanine nucleotide-binding protein G(q) subunit alpha [K04634]
  Fig4 (109700001): polyphosphoinositide phosphatase isoform X1 [K22913; EC 3.1.3.-]
  109700025: guanine nucleotide-binding protein G(q) subunit alpha [K04634]
  Sod1 (109700071): superoxide dismutase [Cu-Zn] [K04565; EC 1.15.1.1]
  Psma3 (109700105): proteasome subunit alpha type-3 isoform X1 [K02727; EC 3.4.25.1]
  Actr10 (109700131): actin-related protein 10 [K16576]
  Wnt8a (109700179): protein Wnt-8a [K00714]
  109700211: voltage-dependent anion-selective channel protein 2 [K15040]
  Fadd (109700274): FAS-associated death domain protein [K02373]
  Fzd8 (109700329): frizzled-8 [K02375]
  Ubb (109700376): ubiquitin B/C [K08770]
  Dkk1 (109700390): dickkopf-related protein 1 [K02165]
  Rab39b (109700437): ras-related protein Rab-39B [K07925]
  Ubc (109700514): LOW QUALITY PROTEIN: polyubiquitin-C [K08770]
  Psmc5 (109700522): 26S protease regulatory subunit 8 [K03066]
  Tuba8 (109700648): tubulin alpha [K07374]
  Actr1b (109700697): beta-centractin [K16575]
  Cox5b (109700699): cytochrome c oxidase subunit 5b [K02265]
  Wnt9a (109700763): protein Wnt-9a [K01064]
  Psmb1 (109700766): proteasome subunit beta type-1 [K02732; EC 3.4.25.1]
  App (109700792): amyloid beta A4 protein isoform X1 [K04520]
  Calml5 (109700840): calmodulin-like protein 5 [K02183]
  Calml3 (109700844): calmodulin-like protein 3 [K02183]
  Lrrk2 (109700877): leucine-rich repeat serine/threonine-protein kinase 2 isoform X1 [K08844; EC 2.7.11.1]
  109700908: calmodulin [K02183]
  109700971: dynein axonemal heavy chain [K10408]
  Ndufb11 (109701145): NADH dehydrogenase [ubiquinone] 1 beta subcomplex subunit 11, mitochondrial [K11351]
  Il1b (109701168): interleukin-1 beta isoform X1 [K04519]
  Cox7c (109701172): cytochrome c oxidase subunit 7c [K02272]
  Snca (109701230): alpha-synuclein isoform X1 [K04528]
  Plcb2 (109701244): 1-phosphatidylinositol 4,5-bisphosphate phosphodiesterase beta-2 [K05858; EC 3.1.4.11]
  Dnah11 (109701339): dynein axonemal heavy chain [K10408]
  Pik3c3 (109701401): phosphatidylinositol 3-kinase catalytic subunit type 3 [K00914; EC 2.7.1.137]
  Atg101 (109701402): autophagy-related protein 101 isoform X1 [K19730]
  Hsd17b10 (109702046): 3-hydroxyacyl-CoA dehydrogenase type-2 [K08683; EC 1.1.1.35, 1.1.1.178]
  109702058: LOW QUALITY PROTEIN: huntingtin-associated protein 1-like [K04647]
  109702067: ubiquitin-like modifier-activating enzyme 1 isoform X1 [K03178; EC 6.2.1.45]
  Wnt9b (109702078): protein Wnt-9b [K01064]
  109702106: LOW QUALITY PROTEIN: casein kinase I-like [K08957; EC 2.7.11.1]
  Dnah7 (109702157): dynein heavy chain 7, axonemal [K10408]
  Il1a (109702296): interleukin-1 alpha [K04383]
  Dnah6 (109702384): dynein axonemal heavy chain [K10408]
  Fzd9 (109702389): LOW QUALITY PROTEIN: frizzled-9 [K02842]
  109702887: tubulin beta [K07375]
  109702984: casein kinase I-like isoform X1 [K08957; EC 2.7.11.1]
  Mapk10 (109703004): mitogen-activated protein kinase 10-like [K04440; EC 2.7.11.24]
  109703335: ras-related protein Rab-5A-like [K07887]
  ND1 (31082893): NADH dehydrogenase subunit 1 [K03878; EC 7.1.1.2]
  ND2 (31082897): NADH dehydrogenase subunit 2 [K03879; EC 7.1.1.2]
  COX1 (31082903): cytochrome c oxidase subunit I [K02256; EC 7.1.1.9]
  COX2 (31082906): cytochrome c oxidase subunit II [K02261]
  ATP8 (31082908): ATP synthase F0 subunit 8 [K02125]
  ATP6 (31082909): ATP synthase F0 subunit 6 [K02126]
  COX3 (31082910): cytochrome c oxidase subunit III [K02262]
  ND3 (31082912): NADH dehydrogenase subunit 3 [K03880; EC 7.1.1.2]
  ND4L (31082914): NADH dehydrogenase subunit 4L [K03882; EC 7.1.1.2]
  ND4 (31082915): NADH dehydrogenase subunit 4 [K03881; EC 7.1.1.2]
  ND5 (31082919): NADH dehydrogenase subunit 5 [K03883; EC 7.1.1.2]
  CYTB (31082921): cytochrome b [K00412]

[Compounds on the reference map, across all species]
H2O; ATP; ADP; Orthophosphate; Peptide; Diphosphate; Protein; AMP; L-Glutamate; Hydrogen peroxide; L-Arginine; Copper; Calcium cation; Diacylglycerol; Nitric oxide; Superoxide; D-myo-Inositol 1,4,5-trisphosphate; Sodium cation; Acetylcholine; 1-Phosphatidyl-1D-myo-inositol 3-phosphate; 1-Methyl-4-phenyl-1,2,3,6-tetrahydropyridine; Rotenone; 1-Methyl-4-phenylpyridinium; Maneb; Amyloid beta protein 40; Amyloid beta protein 42; Hydroxyl radical; Peroxynitrite; [Protein]-N(epsilon)-(carboxymethyl)lysine; [Protein]-N(epsilon)-(carboxyethyl)lysine; [Protein]-pyrraline; [Protein]-pentosidine

[Related pathways]
  Oxidative phosphorylation; Proteasome; Calcium signaling pathway; Ubiquitin mediated proteolysis; Mitophagy - animal; Autophagy - animal; Protein processing in endoplasmic reticulum; Lysosome biogenesis; Apoptosis; Wnt signaling pathway; Glutamatergic synapse; AGE-RAGE signaling pathway in diabetic complications
